EMBL GEMs Desulfotomaculum thermocisternum DSM 10259: Histidine metabolism
Organism: Desulfotomaculum thermocisternum DSM 10259
10 reactions and 10 genes.
The model file names no subsystems; reactions are grouped by the subsystem or pathway that their identifiers have in BiGG, VMH, KEGG or MetaCyc, so a group may be only a fragment of its pathway.

1. Phosphoribosylpyrophosphate synthetase, EC 2.7.6.1
   ATP + Alpha-D-Ribose 5-phosphate ⇌ AMP + H+ + 5-Phospho-alpha-D-ribose 1-diphosphate  (cytosol)
   Genes: WP_027356201.1

2. ATP phosphoribosyltransferase, EC 2.4.2.17
   ATP + 5-Phospho-alpha-D-ribose 1-diphosphate → Diphosphate + 1-(5-Phosphoribosyl)-ATP  (cytosol)
   Genes: WP_027357364.1

3. Phosphoribosyl-ATP pyrophosphatase, EC 3.6.1.31
   H2O + 1-(5-Phosphoribosyl)-ATP → H+ + Diphosphate + 1-(5-Phosphoribosyl)-AMP  (cytosol)
   Genes: WP_027356401.1

4. Phosphoribosyl-AMP cyclohydrolase, EC 3.5.4.19
   H2O + 1-(5-Phosphoribosyl)-AMP → 1-(5-Phosphoribosyl)-5-[(5-phosphoribosylamino)methylideneamino]imidazole-4-carboxamide  (cytosol)
   Genes: WP_027356401.1

5. 1-(5-phosphoribosyl)-5-[(5-phosphoribosylamino)methylideneamino)imidazole-4-carboxamide isomerase, EC 5.3.1.16
   1-(5-Phosphoribosyl)-5-[(5-phosphoribosylamino)methylideneamino]imidazole-4-carboxamide ⇌ 5-[(5-phospho-1-deoxyribulos-1-ylamino)methylideneamino]-1-(5-phosphoribosyl)imidazole-4-carboxamide  (cytosol)
   Genes: WP_027356403.1

6. Imidazole-glycerol-3-phosphate synthase, EC 4.1.3.-
   L-Glutamine + 5-[(5-phospho-1-deoxyribulos-1-ylamino)methylideneamino]-1-(5-phosphoribosyl)imidazole-4-carboxamide → 5-Amino-1-(5-Phospho-D-ribosyl)imidazole-4-carboxamide + D-erythro-1-(Imidazol-4-yl)glycerol 3-phosphate + L-Glutamate + H+  (cytosol)
   Genes: WP_027356404.1 or (WP_027356402.1 and WP_027356404.1)

7. Imidazoleglycerol-phosphate dehydratase, EC 4.2.1.19
   D-erythro-1-(Imidazol-4-yl)glycerol 3-phosphate → H2O + 3-(Imidazol-4-yl)-2-oxopropyl phosphate  (cytosol)
   Genes: WP_027356405.1

8. Histidinol-phosphate transaminase, EC 2.6.1.9
   L-Glutamate + 3-(Imidazol-4-yl)-2-oxopropyl phosphate → 2-Oxoglutarate + L-Histidinol phosphate  (cytosol)
   Genes: WP_027356406.1

9. Histidinol-phosphatase, EC 3.1.3.15
   H2O + L-Histidinol phosphate → L-Histidinol + Phosphate  (cytosol)
   Genes: WP_027357035.1

10. Histidinol dehydrogenase, EC 1.1.1.23
   H2O + L-Histidinol + 2 NAD+ → 3 H+ + L-Histidine + 2 NADH  (cytosol)
   Genes: WP_027356407.1